Dopamine biosynthesis in Danionella cerebrum

Class: Catecholamine biosynthesis. Proteins placed by automatic annotation (unreviewed entries).

Sub-pathway: dopamine from L-tyrosine
Step 1 of 2: tyrosine 3-monooxygenase (EC 1.14.16.2). Genes: DNTS_024425 (A0A553PIU2)
  (6R)-L-erythro-5,6,7,8-tetrahydrobiopterin + L-tyrosine + O2 = (4aS,6R)-4a-hydroxy-L-erythro-5,6,7,8-tetrahydrobiopterin + L-dopa [RHEA:18201]
